Fatty acid elongation - Aspergillus puulaauensis
KEGG pathway apuu00062
Organism: Aspergillus puulaauensis (Eukaryotes > Fungi > Ascomycetes > Eurotiomycetes)
Genes are placed on KEGG's reference pathway by orthology. The organism may not use every step.
Class: Metabolism > Lipid metabolism

Fatty acid elongation in mitochondria (module M00085, partly present)
Step 1: Acyl-CoA + Acetyl-CoA => 3-Oxoacyl-CoA. Reaction R00391. No gene is listed for this step.
Step 2: 3-Oxoacyl-CoA <=> (3S)-3-Hydroxyacyl-CoA. (3S)-3-Hydroxyacyl-CoA + NAD+ <=> 3-Oxoacyl-CoA + NADH + H+ (R01778, EC 1.1.1.35). Catalysed by 3-hydroxyacyl-CoA dehydrogenase: APUU_70127S.
Step 3: (3S)-3-Hydroxyacyl-CoA <=> trans-2,3-Dehydroacyl-CoA. (3S)-3-Hydroxyacyl-CoA <=> trans-2,3-Dehydroacyl-CoA + H2O (R02685, EC 4.2.1.17). Catalysed by enoyl-CoA hydratase: APUU_10312S, ECHS1 (APUU_10935S).
Step 4: trans-2,3-Dehydroacyl-CoA => Acyl-CoA. Acyl-CoA + NADP+ <=> trans-2,3-Dehydroacyl-CoA + NADPH + H+ (R07162, EC 1.3.1.38). Catalysed by mitochondrial enoyl-[acyl-carrier protein] reductase / trans-2-enoyl-CoA reductase: ETR1 (APUU_50283S).
Step 5: From the substrate of step 1: Butanoyl-CoA + Acetyl-CoA => 3-Oxohexanoyl-CoA. Reaction R01177. No gene is listed for this step.
Step 6: 3-Oxohexanoyl-CoA <=> (S)-Hydroxyhexanoyl-CoA. (S)-Hydroxyhexanoyl-CoA + NAD+ <=> 3-Oxohexanoyl-CoA + NADH + H+ (R04748, EC 1.1.1.35). Catalysed by 3-hydroxyacyl-CoA dehydrogenase: APUU_70127S.
Step 7: (S)-Hydroxyhexanoyl-CoA <=> trans-Hex-2-enoyl-CoA. (S)-Hydroxyhexanoyl-CoA <=> trans-Hex-2-enoyl-CoA + H2O (R04749, EC 4.2.1.17). Catalysed by enoyl-CoA hydratase: APUU_10312S, ECHS1.
Step 8: trans-Hex-2-enoyl-CoA => Hexanoyl-CoA. trans-Hex-2-enoyl-CoA + NADPH + H+ <=> Hexanoyl-CoA + NADP+ (R06985, EC 1.3.1.38). Catalysed by mitochondrial enoyl-[acyl-carrier protein] reductase / trans-2-enoyl-CoA reductase: ETR1.
Step 9: Hexanoyl-CoA + Acetyl-CoA => 3-Oxooctanoyl-CoA. Reaction R04747. No gene is listed for this step.
Step 10: 3-Oxooctanoyl-CoA <=> (S)-3-Hydroxyoctanoyl-CoA. (S)-3-Hydroxyoctanoyl-CoA + NAD+ <=> 3-Oxooctanoyl-CoA + NADH + H+ (R04745, EC 1.1.1.35). Catalysed by 3-hydroxyacyl-CoA dehydrogenase: APUU_70127S.
Step 11: (S)-3-Hydroxyoctanoyl-CoA <=> trans-Oct-2-enoyl-CoA. (S)-3-Hydroxyoctanoyl-CoA <=> trans-Oct-2-enoyl-CoA + H2O (R04746, EC 4.2.1.17). Catalysed by enoyl-CoA hydratase: APUU_10312S, ECHS1.
Step 12: trans-Oct-2-enoyl-CoA => Octanoyl-CoA. Octanoyl-CoA + NADP+ <=> trans-Oct-2-enoyl-CoA + NADPH + H+ (R03776, EC 1.3.1.38). Catalysed by mitochondrial enoyl-[acyl-carrier protein] reductase / trans-2-enoyl-CoA reductase: ETR1.
Step 13: Octanoyl-CoA + Acetyl-CoA => 3-Oxodecanoyl-CoA. Reaction R03778. No gene is listed for this step.
Step 14: 3-Oxodecanoyl-CoA <=> (S)-Hydroxydecanoyl-CoA. (S)-Hydroxydecanoyl-CoA + NAD+ <=> 3-Oxodecanoyl-CoA + NADH + H+ (R04743, EC 1.1.1.35). Catalysed by 3-hydroxyacyl-CoA dehydrogenase: APUU_70127S.
Step 15: (S)-Hydroxydecanoyl-CoA <=> trans-Dec-2-enoyl-CoA. (S)-Hydroxydecanoyl-CoA <=> trans-Dec-2-enoyl-CoA + H2O (R04744, EC 4.2.1.17). Catalysed by enoyl-CoA hydratase: APUU_10312S, ECHS1.
Step 16: trans-Dec-2-enoyl-CoA => Decanoyl-CoA. Decanoyl-CoA + NADP+ <=> trans-Dec-2-enoyl-CoA + NADPH + H+ (R04753, EC 1.3.1.38). Catalysed by mitochondrial enoyl-[acyl-carrier protein] reductase / trans-2-enoyl-CoA reductase: ETR1.
Step 17: Decanoyl-CoA + Acetyl-CoA => 3-Oxododecanoyl-CoA. Reaction R04742. No gene is listed for this step.
Step 18: 3-Oxododecanoyl-CoA <=> (S)-3-Hydroxydodecanoyl-CoA. (S)-3-Hydroxydodecanoyl-CoA + NAD+ <=> 3-Oxododecanoyl-CoA + NADH + H+ (R04741, EC 1.1.1.35). Catalysed by 3-hydroxyacyl-CoA dehydrogenase: APUU_70127S.
Step 19: (S)-3-Hydroxydodecanoyl-CoA <=> 2-trans-Dodecenoyl-CoA. (S)-3-Hydroxydodecanoyl-CoA <=> 2-trans-Dodecenoyl-CoA + H2O (R04170, EC 4.2.1.17). Catalysed by enoyl-CoA hydratase: APUU_10312S, ECHS1.
Step 20: 2-trans-Dodecenoyl-CoA => Lauroyl-CoA. Lauroyl-CoA + NADP+ <=> 2-trans-Dodecenoyl-CoA + NADPH + H+ (R03856, EC 1.3.1.38). Catalysed by mitochondrial enoyl-[acyl-carrier protein] reductase / trans-2-enoyl-CoA reductase: ETR1.
Step 21: Lauroyl-CoA + Acetyl-CoA => 3-Oxotetradecanoyl-CoA. Reaction R03858. No gene is listed for this step.
Step 22: 3-Oxotetradecanoyl-CoA <=> (S)-3-Hydroxytetradecanoyl-CoA. (S)-3-Hydroxytetradecanoyl-CoA + NAD+ <=> 3-Oxotetradecanoyl-CoA + NADH (R04739, EC 1.1.1.35). Catalysed by 3-hydroxyacyl-CoA dehydrogenase: APUU_70127S.
Step 23: (S)-3-Hydroxytetradecanoyl-CoA <=> trans-Tetradec-2-enoyl-CoA. (S)-3-Hydroxytetradecanoyl-CoA <=> trans-Tetradec-2-enoyl-CoA + H2O (R04740, EC 4.2.1.17). Catalysed by enoyl-CoA hydratase: APUU_10312S, ECHS1.
Step 24: trans-Tetradec-2-enoyl-CoA => Tetradecanoyl-CoA. Tetradecanoyl-CoA + NADP+ <=> trans-Tetradec-2-enoyl-CoA + NADPH + H+ (R03989, EC 1.3.1.38). Catalysed by mitochondrial enoyl-[acyl-carrier protein] reductase / trans-2-enoyl-CoA reductase: ETR1.
Step 25: Tetradecanoyl-CoA + Acetyl-CoA => 3-Oxopalmitoyl-CoA. Reaction R03991. No gene is listed for this step.
Step 26: 3-Oxopalmitoyl-CoA <=> (S)-3-Hydroxyhexadecanoyl-CoA. (S)-3-Hydroxyhexadecanoyl-CoA + NAD+ <=> 3-Oxopalmitoyl-CoA + NADH + H+ (R04737, EC 1.1.1.35). Catalysed by 3-hydroxyacyl-CoA dehydrogenase: APUU_70127S.
Step 27: (S)-3-Hydroxyhexadecanoyl-CoA <=> trans-Hexadec-2-enoyl-CoA. (S)-3-Hydroxyhexadecanoyl-CoA <=> trans-Hexadec-2-enoyl-CoA + H2O (R04738, EC 4.2.1.17). Catalysed by enoyl-CoA hydratase: APUU_10312S, ECHS1.
Step 28: trans-Hexadec-2-enoyl-CoA => Palmitoyl-CoA. Palmitoyl-CoA + NADP+ <=> trans-Hexadec-2-enoyl-CoA + NADPH + H+ (R01278, EC 1.3.1.38). Catalysed by mitochondrial enoyl-[acyl-carrier protein] reductase / trans-2-enoyl-CoA reductase: ETR1.

Further reactions
- Palmitoyl-CoA => Hexadecanoic acid. Palmitoyl-CoA + H2O <=> CoA + Hexadecanoic acid (R01274, EC 3.1.2.22). Catalysed by palmitoyl-protein thioesterase: APUU_30299A.
- Malonyl-CoA + Very-long-chain acyl-CoA => Very-long-chain 3-oxoacyl-CoA. Very-long-chain acyl-CoA + Malonyl-CoA <=> Very-long-chain 3-oxoacyl-CoA + CO2 + CoA (R10825, EC 2.3.1.199). Catalysed by fatty acid elongase 3: APUU_51493A, APUU_60904A.
- Very-long-chain 3-oxoacyl-CoA => Very-long-chain (3R)-3-hydroxyacyl-CoA. Very-long-chain (3R)-3-hydroxyacyl-CoA + NADP+ <=> Very-long-chain 3-oxoacyl-CoA + NADPH + H+ (R10826, EC 1.1.1.330). Catalysed by 17beta-estradiol 17-dehydrogenase / very-long-chain 3-oxoacyl-CoA reductase: APUU_10874S.
- Very-long-chain (3R)-3-hydroxyacyl-CoA => Very-long-chain trans-2,3-dehydroacyl-CoA. Very-long-chain (3R)-3-hydroxyacyl-CoA <=> Very-long-chain trans-2,3-dehydroacyl-CoA + H2O (R10827, EC 4.2.1.134). Catalysed by very-long-chain (3R)-3-hydroxyacyl-CoA dehydratase: APUU_21043A, APUU_30827A.
- Very-long-chain trans-2,3-dehydroacyl-CoA => Long-chain acyl-CoA. Very-long-chain acyl-CoA + NADP+ <=> Very-long-chain trans-2,3-dehydroacyl-CoA + NADPH + H+ (R10828, EC 1.3.1.93). Catalysed by very-long-chain enoyl-CoA reductase: TSC13 (APUU_21089A).

Modules complete in this genome
- Fatty acid elongation in endoplasmic reticulum (M00415)
